Organism: Oryza rufipogon
Source: OrufipogonCyc enzyme list, placed on PMN pathways by enzyme name (computationally predicted pathway/genome database)

Reactions in order:
1. ammonium + L-glutamate + ATP => H+ + L-glutamine + ADP + phosphate (EC 6.3.1.2)
   enzyme: glutamine synthetase, encoded by ORUFI10G12740, ORUFI02G33310, ORUFI04G19230, ORUFI04G29820, ORUFI03G09030, ORUFI03G33070
2. 2-oxoglutarate + L-glutamine + 2 reduced ferredoxin [iron-sulfur] cluster + 2 H+ => 2 L-glutamate + 2 oxidized ferredoxin [iron-sulfur] cluster (EC 1.4.7.1)
   enzyme: glutamate dehydrogenase (ferredoxin), encoded by ORUFI07G25960, ORUFI07G27210

Genes (8): ORUFI10G12740, ORUFI02G33310, ORUFI04G19230, ORUFI04G29820, ORUFI03G09030, ORUFI03G33070, ORUFI07G25960, ORUFI07G27210

The pathway described above is: ammonia assimilation cycle II

Identifier: PWY-6964
Synonyms: GS/GOGAT pathway
Pathway class: Ammonia Assimilation
Part of: superpathway of ammonia assimilation (plants)
Evidence in the reference record: computational

Summary (from the reference record of this pathway):
The primary nitrogen assimilation routes in photosynthetic eukaryotes and prokaryotes are nitrogen fixation, nitrate assimilation, and ammonia assimilation. Ammonia is liberated by photorespiration, protein and amino acid metabolism, and the breakdown of nitrogen transport compounds. The rate of ammonia generation during photorespiration is about 10 times the rate of nitrate assimilation. The ammonia released from photorespiration is immediately re-assimilated via the ammonia assimilation cycle. The net result of this cycle is the conversion of one molecule of ammonia to one molecule of glutamate at the expense of one ATP molecule. The pathway includes two steps catalyzed by glutamine synthetase (GS) and glutamate synthase (also known as glutamine oxoglutarate aminotansferase or GOGAT), and thus is often referred to as the GS/GOGAT pathway. Two types of GOGAT are known in photosynthetic organisms - NADH-dependent, and ferredoxin-dependent. NADH-GOGAT is found in the nucleus of vascular plants, fungi, and diatoms (see ammonia assimilation cycle I). The ferredoxin-dependent enzyme is only found in Cyanobacteria and photosynthetic eukaryotes (this pathway). An NADPH-dependent version of GOGAT is found in non-photosynthetic bacteria and archaea (see ammonia assimilation cycle III).
